Organism: Acinetobacter populi. Proteins placed by automatic annotation (unreviewed entries).

Sub-pathway: CMP-3-deoxy-D-manno-octulosonate from 3-deoxy-D-manno-octulosonate and CTP
Step 1 of 1: 3-deoxy-manno-octulosonate cytidylyltransferase (EC 2.7.7.38). Genes: kdsB (CAP51_09545, A0A1Z9YXK0)
  3-deoxy-alpha-D-manno-oct-2-ulosonate + CTP = CMP-3-deoxy-beta-D-manno-octulosonate + diphosphate [RHEA:23448]

Pathway: CMP-3-deoxy-D-manno-octulosonate biosynthesis (nucleotide-sugar biosynthesis) in Acinetobacter populi.
